Tetrahydrofolate interconversion in Cellulosimicrobium funkei

Class: One-carbon metabolism. Proteins placed by automatic annotation (unreviewed entries).

Member: glycine hydroxymethyltransferase (EC 2.1.2.1). Genes: glyA (SAMN05518682_2486, A0A1N6SRY9)
  (6R)-5,10-methylene-5,6,7,8-tetrahydrofolate + glycine + H2O = (6S)-5,6,7,8-tetrahydrofolate + L-serine [RHEA:15481]
Member: methylenetetrahydrofolate reductase (NADH) (EC 1.5.1.54); methylenetetrahydrofolate reductase [NAD(P)H] (EC 1.5.1.20). Genes: SAMN05518682_1159 (A0A1N6PW36)
  (6S)-5-methyl-5,6,7,8-tetrahydrofolate + NAD(+) = (6R)-5,10-methylene-5,6,7,8-tetrahydrofolate + NADH + H(+) [RHEA:19821]
Member: methenyltetrahydrofolate cyclohydrolase (EC 3.5.4.9); methylenetetrahydrofolate dehydrogenase (NADP(+)) (EC 1.5.1.5). Genes: folD (SAMN05518682_2487, A0A1N6SRS9)
  (6R)-5,10-methenyltetrahydrofolate + H2O = (6R)-10-formyltetrahydrofolate + H(+) [RHEA:23700]
  (6R)-5,10-methylene-5,6,7,8-tetrahydrofolate + NADP(+) = (6R)-5,10-methenyltetrahydrofolate + NADPH [RHEA:22812]
